Organism: Salisediminibacterium beveridgei. Proteins placed by automatic annotation (unreviewed entries).

Sub-pathway: L-glutamate from L-proline
Step 1 of 2: proline dehydrogenase (EC 1.5.5.2). Genes: putA (BBEV_2821, A0A1D7QYQ6)
  L-proline + a quinone = (S)-1-pyrroline-5-carboxylate + a quinol + H(+) [RHEA:23784]
Step 2 of 2: L-glutamate gamma-semialdehyde dehydrogenase (EC 1.2.1.88). Genes: rocA (BBEV_2823, A0A1D7QYU2)
  L-glutamate 5-semialdehyde + NAD(+) + H2O = L-glutamate + NADH + 2 H(+) [RHEA:30235]

Pathway: L-proline degradation into L-glutamate (amino-acid degradation) in Salisediminibacterium beveridgei.
